L-isoleucine biosynthesis in Pseudogymnoascus verrucosus

Class: Amino-acid biosynthesis. Proteins placed by automatic annotation (unreviewed entries).

Sub-pathway: 2-oxobutanoate from L-threonine
Step 1 of 1: threonine ammonia-lyase (EC 4.3.1.19). Genes: VE01_03660 (A0A1B8GS11)
  L-threonine = 2-oxobutanoate + NH4(+) [RHEA:22108]

Sub-pathway: L-isoleucine from 2-oxobutanoate
Step 1 of 4: acetolactate synthase (EC 2.2.1.6). Genes: ILV2 (VE01_00274, A0A2P2SYH3)
  2 pyruvate + H(+) = (2S)-2-acetolactate + CO2 [RHEA:25249]
Step 2 of 4: ketol-acid reductoisomerase (NADP(+)) (EC 1.1.1.86); ketol-acid reductoisomerase [NAD(P)(+)] (EC 1.1.1.383). Genes: ILV5 (VE01_04663, A0A1B8GMZ4)
  (2R)-2,3-dihydroxy-3-methylbutanoate + NADP(+) = (2S)-2-acetolactate + NADPH + H(+) [RHEA:22068]
  (2R,3R)-2,3-dihydroxy-3-methylpentanoate + NADP(+) = (S)-2-ethyl-2-hydroxy-3-oxobutanoate + NADPH + H(+) [RHEA:13493]
Step 3 of 4: dihydroxy-acid dehydratase (EC 4.2.1.9). Genes: ILV3 (VE01_03005, A0A1B8GUR6)
  (2R)-2,3-dihydroxy-3-methylbutanoate = 3-methyl-2-oxobutanoate + H2O [RHEA:24809]
  (2R,3R)-2,3-dihydroxy-3-methylpentanoate = (S)-3-methyl-2-oxopentanoate + H2O [RHEA:27694]
Step 3 of 4: dihydroxy-acid dehydratase (EC 4.2.1.9). Genes: VE01_10629 (A0A1B8G6C2)
  (2R,3R)-2,3-dihydroxy-3-methylpentanoate = (S)-3-methyl-2-oxopentanoate + H2O [RHEA:27694]
  (2R)-2,3-dihydroxy-3-methylbutanoate = 3-methyl-2-oxobutanoate + H2O [RHEA:24809]

Not placed at a step:
Other members. Genes: ILV6 (VE01_04135, A0A1B8GLM3)
